Lyases: carbon-nitrogen lyases (EC 4.3) in the metabolic network rhea_BACAN of Bacillus anthracis

- D-serine ammonia-lyase: pyruvate + NH4(+) <=> D-serine [generic compartment 1]. Genes: BAS1653. EC 4.3.1.18
- argininosuccinate lyase: H(+) + fumarate + L-arginine <=> Argininosuccinic acid [generic compartment 1]. Genes: BAS4527. EC 4.3.2.1
- imidazole glycerol-phosphate synthase: 5-amino-1-(5-phospho-beta-D-ribosyl)imidazole-4-carboxamide + D-erythro-1-(imidazol-4-yl)glycerol 3-phosphate + H(+) + L-glutamate <=> 5-[(5-phospho-1-deoxy-D-ribulos-1-ylimino)methylamino]-1-(5-phospho-beta-D-ribosyl)imidazole-4-carboxamide + L-glutamine [generic compartment 1]. Genes: BAS1319 or BAS1321. EC 4.3.2.10
- histidine ammonia-lyase: L-histidine <=> trans-urocanate + NH4(+) [generic compartment 1]. Genes: BAS3442. EC 4.3.1.3
- pyridoxal 5'-phosphate synthase (glutamine hydrolyzing): aldehydo-D-ribose 5-phosphate + D-glyceraldehyde 3-phosphate + L-glutamine <=> pyridoxal 5'-phosphate + H(+) + L-glutamate + phosphate + 3 H2O [generic compartment 1]. Genes: BAS0014 or BAS0013. EC 4.3.3.6
